Roseitalea-porphyridii (paromita98/RECONSTRUCTION-OF-GENOME-SCALE-METABOLIC-MODEL): formaldehyde assimilation II (assimilatory RuMP Cycle)
Organism: Roseitalea porphyridii
34 reactions and 4 genes.

1. D-Fructose 1-phosphate D-glyceraldehyde-3-phosphate-lyase, EC 4.1.2.13, 4.1.2.7
   D-fructose-1-phosphate <-> Glycerone-phosphate + D-Glyceraldehyde  (cytosol)
   Genes: NZ_CP036532_1_2950601_2949609

2. D-fructose-1,6-bisphosphate D-glyceraldehyde-3-phosphate-lyase (glycerone-phosphate-forming), EC 4.1.2.13, 4.1.2.7
   D-fructose-1,6-bisphosphate <-> Glycerone-phosphate + Glyceraldehyde3-phosphate  (cytosol)
   Genes: NZ_CP036532_1_2950601_2949609

3. Sedoheptulose 1,7-bisphosphate D-glyceraldehyde-3-phosphate-lyase, EC 4.1.2.13, 4.1.2.7
   Sedoheptulose 1,7-bisphosphate <-> Glycerone-phosphate + D-Erythrose4-phosphate  (cytosol)
   Genes: NZ_CP036532_1_2950601_2949609

4. beta-D-fructose-1,6-bisphosphate D-glyceraldehyde-3-phosphate-lyase (glycerone-phosphate-forming), EC 4.1.2.13, 4.1.2.7
   1,6-di-O-phosphonato-beta-D-fructofuranose <-> Glycerone-phosphate + Glyceraldehyde3-phosphate  (cytosol)
   Genes: NZ_CP036532_1_2950601_2949609

5. D-Fructose 6-phosphate:D-glyceraldehyde-3-phosphate glycolaldehyde transferase, EC 2.2.1.1
   D-fructose-6-phosphate + Glyceraldehyde3-phosphate <-> D-Xylulose5-phosphate + D-Erythrose4-phosphate  (cytosol)
   Genes: NZ_CP036532_1_2956097_2954160

6. D-Ribulose-5-phosphate 3-epimerase, EC 5.1.3.1
   D-Ribulose5-phosphate <-> D-Xylulose5-phosphate  (cytosol)
   Genes: NZ_CP036532_1_2111426_2112076

7. Sedoheptulose-7-phosphate:D-glyceraldehyde-3-phosphate glycolaldehyde transferase, EC 2.2.1.1
   Glyceraldehyde3-phosphate + Sedoheptulose7-phosphate <-> ribose-5-phosphate + D-Xylulose5-phosphate  (cytosol)
   Genes: NZ_CP036532_1_2956097_2954160

8. D-ribose-5-phosphate aldose-ketose-isomerase, EC 5.3.1.6
   ribose-5-phosphate <-> D-Ribulose5-phosphate  (cytosol)

9. D-ribose-5-phosphate aldose-ketose-isomerase, EC 5.3.1.6
   alpha-D-Ribose 5-phosphate <-> D-Ribulose5-phosphate  (cytosol)

10. sedoheptulose-7-phosphate:D-glyceraldehyde-3-phosphate glycolaldehydetransferase, EC 2.2.1.1
   ribose-5-phosphate + Aminofructose 6-phosphate <-> Sedoheptulose7-phosphate + Iminoerythrose 4-phosphate  (cytosol)
   Genes: NZ_CP036532_1_2956097_2954160

11. sedoheptulose-7-phosphate:D-glyceraldehyde-3-phosphate glyceronetransferase, EC 2.2.1.2
   Glyceraldehyde3-phosphate + Sedoheptulose7-phosphate <-> D-fructose-6-phosphate + D-Erythrose4-phosphate  (cytosol)
   Genes: NZ_CP036532_1_3389659_3390306

12. ATP:D-fructose-6-phosphate 1-phosphotransferase, EC 2.7.1.11
   ATP + D-fructose-6-phosphate -> H+ + ADP + D-fructose-1,6-bisphosphate  (cytosol)

13. CTP:D-fructose-6-phosphate 1-phosphotransferase, EC 2.7.1.11
   CTP + D-fructose-6-phosphate -> H+ + CDP + D-fructose-1,6-bisphosphate  (cytosol)

14. UTP:D-fructose-6-phosphate 1-phosphotransferase, EC 2.7.1.11
   UTP + D-fructose-6-phosphate -> H+ + UDP + D-fructose-1,6-bisphosphate  (cytosol)

15. ITP:D-fructose-6-phosphate 1-phosphotransferase, EC 2.7.1.11
   ITP + D-fructose-6-phosphate -> H+ + IDP + D-fructose-1,6-bisphosphate  (cytosol)

16. beta-D-Fructose 6-phosphate:D-glyceraldehyde-3-phosphate glycolaldehyde transferase, EC 2.2.1.1
   Glyceraldehyde3-phosphate + 6-O-phosphonato-beta-D-fructofuranose <-> D-Xylulose5-phosphate + D-Erythrose4-phosphate  (cytosol)
   Genes: NZ_CP036532_1_2956097_2954160

17. D-xylulose-5-phosphate:thiamin diphosphate glycolaldehydetransferase, EC 2.2.1.1
   TPP + D-Xylulose5-phosphate <-> Glyceraldehyde3-phosphate + 2-(1,2-Dihydroxyethyl)-TPP  (cytosol)
   Genes: NZ_CP036532_1_2956097_2954160

18. Sedoheptulose-7-phosphate:D-glyceraldehyde-3-phosphate glycolaldehyde transferase, EC 2.2.1.1
   Glyceraldehyde3-phosphate + Sedoheptulose7-phosphate <-> D-Xylulose5-phosphate + alpha-D-Ribose 5-phosphate  (cytosol)
   Genes: NZ_CP036532_1_2956097_2954160

19. sedoheptulose-7-phosphate:D-glyceraldehyde-3-phosphate glycolaldehydetransferase, EC 2.2.1.1
   Aminofructose 6-phosphate + alpha-D-Ribose 5-phosphate <-> Sedoheptulose7-phosphate + Iminoerythrose 4-phosphate  (cytosol)
   Genes: NZ_CP036532_1_2956097_2954160

20. ATP:Sedoheptulose 7-phosphate 1-phosphotransferase, EC 2.7.1.11
   ATP + Sedoheptulose7-phosphate -> H+ + ADP + Sedoheptulose 1,7-bisphosphate  (cytosol)

21. CTP:Sedoheptulose 7-phosphate 1-phosphotransferase, EC 2.7.1.11
   CTP + Sedoheptulose7-phosphate -> H+ + CDP + Sedoheptulose 1,7-bisphosphate  (cytosol)

22. UTP:Sedoheptulose 7-phosphate 1-phosphotransferase, EC 2.7.1.11
   UTP + Sedoheptulose7-phosphate -> H+ + UDP + Sedoheptulose 1,7-bisphosphate  (cytosol)

23. ITP:Sedoheptulose 7-phosphate 1-phosphotransferase, EC 2.7.1.11
   ITP + Sedoheptulose7-phosphate -> H+ + IDP + Sedoheptulose 1,7-bisphosphate  (cytosol)

24. D-Sedoheptulose-7-phosphate:thiamin diphosphate glycolaldehydetransferase, EC 2.2.1.1
   TPP + Sedoheptulose7-phosphate <-> ribose-5-phosphate + 2-(1,2-Dihydroxyethyl)-TPP  (cytosol)
   Genes: NZ_CP036532_1_2956097_2954160

25. D-Sedoheptulose-7-phosphate:thiamin diphosphate glycolaldehydetransferase, EC 2.2.1.1
   TPP + Sedoheptulose7-phosphate <-> 2-(1,2-Dihydroxyethyl)-TPP + alpha-D-Ribose 5-phosphate  (cytosol)
   Genes: NZ_CP036532_1_2956097_2954160

26. ATP:D-tagatose-6-phosphate 1-phosphotransferase, EC 2.7.1.11
   ATP + D-Tagatose 6-phosphate -> H+ + ADP + D-Tagatose 1,6-biphosphate  (cytosol)

27. CTP:D-Tagatose 6-phosphate 1-phosphotransferase, EC 2.7.1.11
   CTP + D-Tagatose 6-phosphate -> H+ + CDP + D-Tagatose 1,6-biphosphate  (cytosol)

28. UTP:D-Tagatose 6-phosphate 1-phosphotransferase, EC 2.7.1.11
   UTP + D-Tagatose 6-phosphate -> H+ + UDP + D-Tagatose 1,6-biphosphate  (cytosol)

29. ITP:D-Tagatose 6-phosphate 1-phosphotransferase, EC 2.7.1.11
   ITP + D-Tagatose 6-phosphate -> H+ + IDP + D-Tagatose 1,6-biphosphate  (cytosol)

30. CTP:D-fructose-6-phosphate 1-phosphotransferase, EC 2.7.1.11
   CTP + 6-O-phosphonato-beta-D-fructofuranose -> H+ + CDP + 1,6-di-O-phosphonato-beta-D-fructofuranose  (cytosol)

31. UTP:D-fructose-6-phosphate 1-phosphotransferase, EC 2.7.1.11
   UTP + 6-O-phosphonato-beta-D-fructofuranose -> H+ + UDP + 1,6-di-O-phosphonato-beta-D-fructofuranose  (cytosol)

32. ITP:D-fructose-6-phosphate 1-phosphotransferase, EC 2.7.1.11
   ITP + 6-O-phosphonato-beta-D-fructofuranose -> H+ + IDP + 1,6-di-O-phosphonato-beta-D-fructofuranose  (cytosol)

33. ATP:D-fructose-6-phosphate 1-phosphotransferase, EC 2.7.1.11
   ATP + 6-O-phosphonato-beta-D-fructofuranose -> H+ + ADP + 1,6-di-O-phosphonato-beta-D-fructofuranose  (cytosol)

34. Ribulose Phosphate 3 Epimerase, EC 5.1.3.1
   L-ribulose-5-phosphate <-> L-Xylulose 5-phosphate  (cytosol)
   Genes: NZ_CP036532_1_2111426_2112076

Genes: NZ_CP036532_1_2956097_2954160, NZ_CP036532_1_2950601_2949609, NZ_CP036532_1_2111426_2112076, NZ_CP036532_1_3389659_3390306